One subsystem of EMBL GEMs Lactobacillus capillatus DSM 19910, a genome-scale metabolic model of Lactobacillus capillatus DSM 19910: 3 reactions and 1 gene.
The model file names no subsystems; reactions are grouped by the subsystem or pathway that their identifiers have in BiGG, VMH, KEGG or MetaCyc, so a group may be only a fragment of its pathway.

1. D-alanine-D-alanine dipeptidase, EC 3.4.13.22
   D-Alanyl-D-alanine + H2O => 2 D-Alanine  (cytosol)
   Genes: WP_057742306.1

2. Murein lytic transglycosylase (murein4p4p) (periplasm)
   Two linked disacharide tetrapeptide murein units (uncrosslinked, middle of chain) => 2 N-Acetyl-D-glucosamine(anhydrous)N-Acetylmuramyl-tetrapeptide  (periplasm)

3. N-Acetyl-D-glucosamine(anhydrous)N-Acetylmuramyl-tetrapeptide amidase (periplasm)
   N-Acetyl-D-glucosamine(anhydrous)N-Acetylmuramyl-tetrapeptide + H2O => L-alanine-D-glutamate-meso-2,6-diaminoheptanedioate-D-alanine + N-Acetyl-D-glucosamine(anhydrous)N-Acetylmuramic acid  (periplasm)

Subsystem: Murein Recycling